Pathway: Vancomycin resistance - Vibrio owensii
KEGG pathway vow01502
Organism: Vibrio owensii (Prokaryotes > Bacteria > other Gammaproteobacteria > Vibrio)
Derived from the reference map by orthology, which does not show that the pathway is active here.
Class: Human Diseases > Drug resistance: antimicrobial

Vancomycin (VCM) is a glycopeptide antibiotic agent that inhibits the synthesis of peptidolgycan in the production of bacterial cell walls. It is active in most Gram-positive bacteria and acts by binding to the D-Ala-D-Ala C-terminus of pentapeptide, thus blocking the addition of subunits to the peptidoglycan backbone. The resistance to VCM was first described among enterococci in the late 1980s in Europe. Subsequently, vancomycin-resistant enteococci (VRE) have been observed in many countries. The genes encoding resistance are carried on plasmids that can tranfer themselves from cell to cell and on tranponsons that can jump from plamids to the chromosome. Up to now, at least six resistance operon types are characterized, namely VanA, VanB, VanC, VanD, VanE and VanG. The VanA and VanB operons are detected on plasmids or in the chromosome, whereas the rest are found in the chromosome. In addition, Streptomyces, which is non-pathogenic, non-glycopeptide-producing actinomycete, also shows high-level resistance to VCM. In Streptomyces, novel genes (vanK and vanJ) are characterized with no counterparts found in the resistance clusters of pathogenic bacteria. The expression of vancomycin resistance pathway is induced by the VanS-VanR two component system, and D-Ala-D-Lac or D-Ala-D-Ser dipsipeptides are formed in place of D-Ala-D-Ala dipeptide. Thus, VCM cannot bind to pentadepsipeptide[D-Lac] or pentadepsipeptide[D-Ser]. The D-Ala-D-Lac variation shows high levels of resistance to VCM, especially in VanA type, wheras the D-Ala-D-Ser variation shows low levels of resistance. The modified pepidoglycan can interact with cross-linking enzymes (PBPs), thus cell wall is successfully formed.

Genes
A9237_21000: D-alanine--D-alanine ligase A [K01921; EC 6.3.2.4]
A9237_10040: alanine racemase [K01775; EC 5.1.1.1]
murF (A9237_06110): UDP-N-acetylmuramoyl-tripeptide--D-alanyl-D-alanine ligase [K01929; EC 6.3.2.10]
A9237_06105: phospho-N-acetylmuramoyl-pentapeptide-transferase [K01000; EC 2.7.8.13]
A9237_06090: undecaprenyldiphospho-muramoylpentapeptide beta-N-acetylglucosaminyltransferase [K02563; EC 2.4.1.227]
